UMP biosynthesis via salvage pathway in Arthrobacter pigmenti

Class: Pyrimidine metabolism. Proteins placed by automatic annotation (unreviewed entries).

Sub-pathway: UMP from uracil
Step 1 of 1: uracil phosphoribosyltransferase (EC 2.4.2.9). Genes: upp (BJ994_000248, A0A846RKI8)
  UMP + diphosphate = 5-phospho-alpha-D-ribose 1-diphosphate + uracil [RHEA:13017]
